Pyrimidine degradation in Geobacter metallireducens GS-15

Genome GCF_000012925.1 (Thermodesulfobacteriota); 4 of 7 orthologous groups present.

- PncA, Ureidoacrylate amidohydrolase (COG1335; EC 3.5.1.110): GMET_RS11965 (WP_004513246.1, 199 aa), GMET_RS12875 (WP_004513470.1, 187 aa), GMET_RS14815 (WP_004512887.1, 185 aa)
  (1) (Z)-3-ureidoacrylate + H2O + H(+) = (Z)-3-aminoacrylate + NH4(+) + CO2. (2) (Z)-2-methylureidoacrylate + H2O + H(+) = (Z)-2-methylaminoacrylate + NH4(+) + CO2
- RidA, Enamine deaminase RidA (COG0251; EC 3.5.99.10): GMET_RS11715 (WP_004513296.1, 125 aa)
  (1) 2-iminobutanoate + H2O = 2-oxobutanoate + NH4(+). (2) 2-iminopropanoate + H2O = pyruvate + NH4(+)
- NfnB, Malonic semialdehyde reductase (COG0778; EC 1.1.1.298): GMET_RS04095 (WP_004514405.1, 282 aa), GMET_RS05390 (WP_004513730.1, 167 aa), GMET_RS14205 (WP_004513968.1, 186 aa), GMET_RS15015 (WP_004514486.1, 271 aa), GMET_RS17280 (WP_004514674.1, 184 aa)
  3-hydroxypropanoate + NADP(+) = 3-oxopropanoate + NADPH + H(+)
- RutF, NADH-flavin reductase (COG1853; EC 1.5.1.42): GMET_RS04030 (WP_004514392.1, 188 aa), GMET_RS07270 (WP_004511626.1, 189 aa)
  FMNH2 + NAD(+) = FMN + NADH + 2 H(+)
Not found in this genome: SsuD (COG2141), YdfG (COG4221), UraA (COG2233)
